A KEGG organism pathway
Organism: Stakelama tenebrarum (Prokaryotes > Bacteria > Alphaproteobacteria > Stakelama)
Derived from the reference map by orthology, which does not show that the pathway is active here.

[Genes]
- G5C33_05420: 16S ribosomal RNA [K01977]
- G5C33_05435: 23S ribosomal RNA [K01980]
- rrf (G5C33_05440): 5S ribosomal RNA [K01985]
- rpsA (G5C33_16295): 30S ribosomal protein S1 [K02945]
- rpsB (G5C33_11145): 30S ribosomal protein S2 [K02967]
- rpsC (G5C33_16730): 30S ribosomal protein S3 [K02982]
- rpsD (G5C33_03430): 30S ribosomal protein S4 [K02986]
- rpsE (G5C33_16675): 30S ribosomal protein S5 [K02988]
- rpsF (G5C33_11695): 30S ribosomal protein S6 [K02990]
- rpsG (G5C33_16795): 30S ribosomal protein S7 [K02992]
- rpsH (G5C33_16690): 30S ribosomal protein S8 [K02994]
- rpsI (G5C33_07260): 30S ribosomal protein S9 [K02996]
- rpsJ (G5C33_16765): 30S ribosomal protein S10 [K02946]
- rpsK (G5C33_16635): 30S ribosomal protein S11 [K02948]
- rpsL (G5C33_16800): 30S ribosomal protein S12 [K02950]
- rpsM (G5C33_16640): 30S ribosomal protein S13 [K02952]
- rpsN (G5C33_16695): 30S ribosomal protein S14 [K02954]
- rpsO (G5C33_02760): 30S ribosomal protein S15 [K02956]
- rpsP (G5C33_11100): 30S ribosomal protein S16 [K02959]
- rpsQ (G5C33_16715): 30S ribosomal protein S17 [K02961]
- rpsR (G5C33_11700): 30S ribosomal protein S18 [K02963]
- rpsS (G5C33_16740): 30S ribosomal protein S19 [K02965]
- rpsT (G5C33_07025): 30S ribosomal protein S20 [K02968]
- rpsU (G5C33_06705): 30S ribosomal protein S21 [K02970]
- rplA (G5C33_08200): 50S ribosomal protein L1 [K02863]
- rplB (G5C33_16745): 50S ribosomal protein L2 [K02886]
- rplC (G5C33_16760): 50S ribosomal protein L3 [K02906]
- rplD (G5C33_16755): 50S ribosomal protein L4 [K02926]
- rplE (G5C33_16700): 50S ribosomal protein L5 [K02931]
- rplF (G5C33_16685): 50S ribosomal protein L6 [K02933]
- rplI (G5C33_11705): 50S ribosomal protein L9 [K02939]
- rplJ (G5C33_08170): 50S ribosomal protein L10 [K02864]
- rplK (G5C33_08205): 50S ribosomal protein L11 [K02867]
- rplL (G5C33_08165): 50S ribosomal protein L7/L12 [K02935]
- rplM (G5C33_07265): 50S ribosomal protein L13 [K02871]
- rplN (G5C33_16710): 50S ribosomal protein L14 [K02874]
- G5C33_16665: 50S ribosomal protein L15 [K02876]
- rplP (G5C33_16725): 50S ribosomal protein L16 [K02878]
- rplQ (G5C33_16615): 50S ribosomal protein L17 [K02879]
- rplR (G5C33_16680): 50S ribosomal protein L18 [K02881]
- rplS (G5C33_11125): 50S ribosomal protein L19 [K02884]
- rplT (G5C33_02610): 50S ribosomal protein L20 [K02887]
- rplU (G5C33_08690): 50S ribosomal protein L21 [K02888]
- rplV (G5C33_16735): 50S ribosomal protein L22 [K02890]
- G5C33_16750: 50S ribosomal protein L23 [K02892]
- rplX (G5C33_16705): 50S ribosomal protein L24 [K02895]
- G5C33_04590: 50S ribosomal protein L25/general stress protein Ctc [K02897]
- rpmA (G5C33_08685): 50S ribosomal protein L27 [K02899]
- rpmB (G5C33_19000): 50S ribosomal protein L28 [K02902]
- rpmC (G5C33_16720): 50S ribosomal protein L29 [K02904]
- rpmD (G5C33_16670): 50S ribosomal protein L30 [K02907]
- rpmE (G5C33_11205): 50S ribosomal protein L31 [K02909]
- rpmF (G5C33_01035): 50S ribosomal protein L32 [K02911]
- rpmG (G5C33_00525): 50S ribosomal protein L33 [K02913]
- rpmH (G5C33_07140): 50S ribosomal protein L34 [K02914]
- rpmI (G5C33_02605): 50S ribosomal protein L35 [K02916]
- rpmJ (G5C33_17500): 50S ribosomal protein L36 [K02919]

The pathway described above: Ribosome - Stakelama tenebrarum
KEGG pathway spzr03010
Class: Genetic Information Processing > Translation
